Target: Fam133b
Organism: Mus musculus (translated from human by orthology)
Evidence: text mining, prediction, high-throughput screens or automatic expansion of pathway diagrams; not curated as such by hand
Identifier: Q9CVI2
Protein name: Protein FAM133B

Text-mined or predicted regulation:
1. Transcription factors without a cited paper, each regulates transcription of Fam133b: Cebpa, E2f4, Egr1, Ets1, Fos, Foxp1, Gata3, Runx1 [PAZAR, DoRothEA confidence D]; Ctcf [ENCODE-proximal, PAZAR, DoRothEA confidence D]; Kmt2a [ReMap, DoRothEA confidence D]; Sp2 [ENCODE-proximal]; Srf [ENCODE-proximal, ReMap, DoRothEA confidence D]